One subsystem of Gut microbiome atlas model msp_0393, a genome-scale metabolic model of unclassified Ruminococcaceae (metagenomic species pangenome msp_0393): 6 reactions.
The model file names no subsystems; reactions are grouped by the subsystem or pathway that their identifiers have in BiGG, VMH, KEGG or MetaCyc, so a group may be only a fragment of its pathway.

reaction | equation | compartment | EC | gene rule | PMID
2-hydroxymuconic semi-aldehyde | H2O + 2-Hydroxymuconic semialdehyde -> Formate + H+ + Oxopent-4-enoate | cytosol | 3.7.1.9 | - | -
Glutaconyl-1-CoA carboxy-lyase | H+ + Glutaconyl-1-CoA -> CO2 + Crotonyl-CoA | cytosol | 4.1.1.70 | - | -
4-Carboxymuconolactone carboxy-lyase | H+ + 4-Carboxymuconolactone <-> CO2 + 3-oxoadipate-enol-lactone | cytosol | 4.1.1.44 | - | -
4-Carboxymethylbut-3-en-4-olide enol-lactonohydrolase | H2O + 3-oxoadipate-enol-lactone -> H+ + 3-Oxoadipate | cytosol | 3.1.1.24 | - | -
rxn03864 | NADH + H+ + 2-Oxocyclohexane-1-carbonyl-CoA -> NAD + 2-Hydroxycyclohexane-1-carboxyl-CoA | cytosol | 1.1.1.- | - | -
dicarboxylate 3oxoacyl-coa thiolase (c7:0) | CoA + 3-Ketopimelyl-CoA -> Acetyl-CoA + Glutaryl-CoA | cytosol | 2.3.1.- | - | -

Subsystem: Benzoate degradation